MapMan bin: Enzyme classification > EC_3 hydrolases > EC_3.6 hydrolase acting on acid anhydride
Species: Prasinoderma coloniale
Database: MapMan bin assignment (PLAZA 5.0)
Identifier: 50.3.6
Parent bin: Enzyme classification > EC_3 hydrolases

Genes assigned to this bin (7):
PRCOL_00002918, PRCOL_00004568, PRCOL_00006994, PRCOL_00003341, PRCOL_00007074, PRCOL_00000589, PRCOL_00006603
